Organism: Thiosulfatimonas sediminis aks77, genome GCF_011398355.1 (Gammaproteobacteria); 6 of 6 orthologous groups of one pathway present.

- RnfA, Na+-translocating ferredoxin:NAD+ oxidoreductase RNF, RnfA subunit (COG4657; EC 7.2.1.2): HRR27_RS07375 (WP_173272367.1, 191 aa)
- RnfB, Na+-translocating ferredoxin:NAD+ oxidoreductase RNF, RnfB subunit (COG2878; EC 7.2.1.2): HRR27_RS07380 (WP_173272370.1, 202 aa)
- RnfC, Na+-translocating ferredoxin:NAD+ oxidoreductase  RNF, RnfC subunit (COG4656; EC 7.2.1.2): HRR27_RS07385 (WP_173272372.1, 727 aa)
- RnfD, Na+-translocating ferredoxin:NAD+ oxidoreductase  RNF, RnfD subunit (COG4658; EC 7.2.1.2): HRR27_RS07390 (WP_173272374.1, 352 aa)
- RnfE, Na+-translocating ferredoxin:NAD+ oxidoreductase  RNF, RnfE subunit (COG4660; EC 7.2.1.2): HRR27_RS07400 (WP_173272376.1, 249 aa)
- RnfG, Na+-translocating ferredoxin:NAD+ oxidoreductase RNF, RnfG subunit (COG4659; EC 7.2.1.2): HRR27_RS06005 (WP_173271869.1, 190 aa), HRR27_RS07395 (WP_243830806.1, 218 aa)

Pathway or system: Na+-translocating Fd:NADH oxidoreductase.
